Organism: Gallus gallus

Inferred computationally, by protein orthology, from the curated human pathway; names of forms and residue numbers follow that pathway's proteins.

Steps (the source gives no order):

Step 1. Lactoferrin scavenges iron ions
Reaction: 2 CO3(2-) + LTF + 2 Fe3+ → LTF:2xFe3+:2xCO3(2-)
Location: phagocytic vesicle lumen
Where:
  CO3(2-) = carbonate
  LTF:2xFe3+:2xCO3(2-) = complex of 2 CO3(2-), LTF, 2 Fe3+
References, PMID: 15299793

Step 2. LCN2:2,5DHBA binds Fe3+
Reaction: Fe3+ + LCN2:2,5DHBA → LCN2:2,5DHBA:Fe3+
Location: extracellular region
Where:
  LCN2:2,5DHBA = complex of PTGDS(21-198), 2.5DHBA
  2.5DHBA = 2,5-dihydroxybenzoic acid
  LCN2:2,5DHBA:Fe3+ = complex of Fe3+, LCN2:2,5DHBA
References, PMID: 15531878, 20550936, 12453412

Members (2): PTGDS, TF

Name of the pathway: Metal sequestration by antimicrobial proteins
Reactome R-GGA-6799990

Part of: Antimicrobial peptides

References, PMID: 25211180, 25160633, 26055725, 19675642, 25160626